# Fatty acid biosynthesis - Brenneria izadpanahii
KEGG pathway biz00061
Organism: Brenneria izadpanahii (Prokaryotes > Bacteria > Enterobacteria > Brenneria)
Genes are placed on KEGG's reference pathway by orthology. The organism may not use every step.
Class: Metabolism > Lipid metabolism

[Fatty acid biosynthesis, elongation (module M00083, complete in this genome)]
1. Acetyl-[acyl-carrier protein] + Malonyl-[acyl-carrier protein] => Acetoacetyl-[acp]. Acetyl-[acyl-carrier protein] + Malonyl-[acyl-carrier protein] <=> Acetoacetyl-[acp] + CO2 + Acyl-carrier protein (R04355, EC 2.3.1.179, 2.3.1.41). Catalysed by 3-oxoacyl-[acyl-carrier-protein] synthase I: fabB (HC231_07060); 3-oxoacyl-[acyl-carrier-protein] synthase II: fabF (HC231_13500).
2. Acetoacetyl-[acp] <=> (3R)-3-Hydroxybutanoyl-[acyl-carrier protein]. (3R)-3-Hydroxybutanoyl-[acyl-carrier protein] + NADP+ <=> Acetoacetyl-[acp] + NADPH + H+ (R04533, EC 1.1.1.100). Catalysed by 3-oxoacyl-[acyl-carrier protein] reductase: HC231_23695, HC231_00135, HC231_11840, HC231_12595, HC231_12670, HC231_13090, fabG (HC231_13510).
3. (3R)-3-Hydroxybutanoyl-[acyl-carrier protein] <=> But-2-enoyl-[acyl-carrier protein]. (3R)-3-Hydroxybutanoyl-[acyl-carrier protein] <=> But-2-enoyl-[acyl-carrier protein] + H2O (R04428, EC 4.2.1.59). Catalysed by 3-hydroxyacyl-[acyl-carrier protein] dehydratase / trans-2-decenoyl-[acyl-carrier protein] isomerase: fabA (HC231_13770); 3-hydroxyacyl-[acyl-carrier-protein] dehydratase: fabZ (HC231_17860).
4. But-2-enoyl-[acyl-carrier protein] <=> Butyryl-[acp]. Butyryl-[acp] + NAD+ <=> But-2-enoyl-[acyl-carrier protein] + NADH + H+ (R04429, EC 1.3.1.9). Catalysed by enoyl-[acyl-carrier protein] reductase I: fabI (HC231_11960). Alternatively: Butyryl-[acp] + NADP+ <=> But-2-enoyl-[acyl-carrier protein] + NADPH + H+ (R04430, EC 1.3.1.10). Catalysed by enoyl-[acyl-carrier protein] reductase I: fabI.
5. Butyryl-[acp] + Malonyl-[acyl-carrier protein] => 3-Oxohexanoyl-[acp]. Butyryl-[acp] + Malonyl-[acyl-carrier protein] <=> 3-Oxohexanoyl-[acp] + CO2 + Acyl-carrier protein (R04952, EC 2.3.1.179, 2.3.1.41). Catalysed by 3-oxoacyl-[acyl-carrier-protein] synthase I: fabB; 3-oxoacyl-[acyl-carrier-protein] synthase II: fabF.
6. 3-Oxohexanoyl-[acp] <=> (3R)-3-Hydroxyhexanoyl-[acyl-carrier protein]. (3R)-3-Hydroxyhexanoyl-[acyl-carrier protein] + NADP+ <=> 3-Oxohexanoyl-[acp] + NADPH + H+ (R04953, EC 1.1.1.100). Catalysed by 3-oxoacyl-[acyl-carrier protein] reductase: HC231_23695, HC231_00135, HC231_11840, HC231_12595, HC231_12670, HC231_13090, fabG.
7. (3R)-3-Hydroxyhexanoyl-[acyl-carrier protein] <=> trans-Hex-2-enoyl-[acp]. (3R)-3-Hydroxyhexanoyl-[acyl-carrier protein] <=> trans-Hex-2-enoyl-[acp] + H2O (R04954, EC 4.2.1.59). Catalysed by 3-hydroxyacyl-[acyl-carrier protein] dehydratase / trans-2-decenoyl-[acyl-carrier protein] isomerase: fabA; 3-hydroxyacyl-[acyl-carrier-protein] dehydratase: fabZ.
8. trans-Hex-2-enoyl-[acp] <=> Hexanoyl-[acp]. Hexanoyl-[acp] + NAD+ <=> trans-Hex-2-enoyl-[acp] + NADH + H+ (R04955, EC 1.3.1.9). Catalysed by enoyl-[acyl-carrier protein] reductase I: fabI. Alternatively: Hexanoyl-[acp] + NADP+ <=> trans-Hex-2-enoyl-[acp] + NADPH + H+ (R04956, EC 1.3.1.10). Catalysed by enoyl-[acyl-carrier protein] reductase I: fabI.
9. Hexanoyl-[acp] + Malonyl-[acyl-carrier protein] => 3-Oxooctanoyl-[acp]. Hexanoyl-[acp] + Malonyl-[acyl-carrier protein] <=> 3-Oxooctanoyl-[acp] + CO2 + Acyl-carrier protein (R04957, EC 2.3.1.179, 2.3.1.41). Catalysed by 3-oxoacyl-[acyl-carrier-protein] synthase I: fabB; 3-oxoacyl-[acyl-carrier-protein] synthase II: fabF.
10. 3-Oxooctanoyl-[acp] <=> (3R)-3-Hydroxyoctanoyl-[acyl-carrier protein]. (3R)-3-Hydroxyoctanoyl-[acyl-carrier protein] + NADP+ <=> 3-Oxooctanoyl-[acp] + NADPH + H+ (R04536, EC 1.1.1.100). Catalysed by 3-oxoacyl-[acyl-carrier protein] reductase: HC231_23695, HC231_00135, HC231_11840, HC231_12595, HC231_12670, HC231_13090, fabG.
11. (3R)-3-Hydroxyoctanoyl-[acyl-carrier protein] <=> trans-Oct-2-enoyl-[acp]. (3R)-3-Hydroxyoctanoyl-[acyl-carrier protein] <=> trans-Oct-2-enoyl-[acp] + H2O (R04537, EC 4.2.1.59). Catalysed by 3-hydroxyacyl-[acyl-carrier protein] dehydratase / trans-2-decenoyl-[acyl-carrier protein] isomerase: fabA; 3-hydroxyacyl-[acyl-carrier-protein] dehydratase: fabZ.
12. trans-Oct-2-enoyl-[acp] <=> Octanoyl-[acp]. Octanoyl-[acp] + NAD+ <=> trans-Oct-2-enoyl-[acp] + NADH + H+ (R04958, EC 1.3.1.9). Catalysed by enoyl-[acyl-carrier protein] reductase I: fabI. Alternatively: Octanoyl-[acp] + NADP+ <=> trans-Oct-2-enoyl-[acp] + NADPH + H+ (R04959, EC 1.3.1.10). Catalysed by enoyl-[acyl-carrier protein] reductase I: fabI.
13. Octanoyl-[acp] + Malonyl-[acyl-carrier protein] => 3-Oxodecanoyl-[acp]. Octanoyl-[acp] + Malonyl-[acyl-carrier protein] <=> 3-Oxodecanoyl-[acp] + CO2 + Acyl-carrier protein (R04960, EC 2.3.1.179, 2.3.1.41). Catalysed by 3-oxoacyl-[acyl-carrier-protein] synthase I: fabB; 3-oxoacyl-[acyl-carrier-protein] synthase II: fabF.
14. 3-Oxodecanoyl-[acp] <=> (3R)-3-Hydroxydecanoyl-[acyl-carrier protein]. (3R)-3-Hydroxydecanoyl-[acyl-carrier protein] + NADP+ <=> 3-Oxodecanoyl-[acp] + NADPH (R04534, EC 1.1.1.100). Catalysed by 3-oxoacyl-[acyl-carrier protein] reductase: HC231_23695, HC231_00135, HC231_11840, HC231_12595, HC231_12670, HC231_13090, fabG.
15. (3R)-3-Hydroxydecanoyl-[acyl-carrier protein] <=> trans-Dec-2-enoyl-[acp]. (3R)-3-Hydroxydecanoyl-[acyl-carrier protein] <=> trans-Dec-2-enoyl-[acp] + H2O (R04535, EC 4.2.1.59). Catalysed by 3-hydroxyacyl-[acyl-carrier protein] dehydratase / trans-2-decenoyl-[acyl-carrier protein] isomerase: fabA; 3-hydroxyacyl-[acyl-carrier-protein] dehydratase: fabZ.
16. trans-Dec-2-enoyl-[acp] <=> Decanoyl-[acp]. Decanoyl-[acp] + NAD+ <=> trans-Dec-2-enoyl-[acp] + NADH + H+ (R04961, EC 1.3.1.9). Catalysed by enoyl-[acyl-carrier protein] reductase I: fabI. Alternatively: Decanoyl-[acp] + NADP+ <=> trans-Dec-2-enoyl-[acp] + NADPH + H+ (R04962, EC 1.3.1.10). Catalysed by enoyl-[acyl-carrier protein] reductase I: fabI.
17. Decanoyl-[acp] + Malonyl-[acyl-carrier protein] => 3-Oxododecanoyl-[acp]. Decanoyl-[acp] + Malonyl-[acyl-carrier protein] <=> 3-Oxododecanoyl-[acp] + CO2 + Acyl-carrier protein (R04963, EC 2.3.1.179, 2.3.1.41). Catalysed by 3-oxoacyl-[acyl-carrier-protein] synthase I: fabB; 3-oxoacyl-[acyl-carrier-protein] synthase II: fabF.
18. 3-Oxododecanoyl-[acp] <=> (3R)-3-Hydroxydodecanoyl-[acyl-carrier protein]. (3R)-3-Hydroxydodecanoyl-[acyl-carrier protein] + NADP+ <=> 3-Oxododecanoyl-[acp] + NADPH + H+ (R04964, EC 1.1.1.100). Catalysed by 3-oxoacyl-[acyl-carrier protein] reductase: HC231_23695, HC231_00135, HC231_11840, HC231_12595, HC231_12670, HC231_13090, fabG.
19. (3R)-3-Hydroxydodecanoyl-[acyl-carrier protein] <=> trans-Dodec-2-enoyl-[acp]. (3R)-3-Hydroxydodecanoyl-[acyl-carrier protein] <=> trans-Dodec-2-enoyl-[acp] + H2O (R04965, EC 4.2.1.59). Catalysed by 3-hydroxyacyl-[acyl-carrier protein] dehydratase / trans-2-decenoyl-[acyl-carrier protein] isomerase: fabA; 3-hydroxyacyl-[acyl-carrier-protein] dehydratase: fabZ.
20. trans-Dodec-2-enoyl-[acp] <=> Dodecanoyl-[acyl-carrier protein]. Dodecanoyl-[acyl-carrier protein] + NAD+ <=> trans-Dodec-2-enoyl-[acp] + NADH + H+ (R04724, EC 1.3.1.9). Catalysed by enoyl-[acyl-carrier protein] reductase I: fabI. Alternatively: Dodecanoyl-[acyl-carrier protein] + NADP+ <=> trans-Dodec-2-enoyl-[acp] + NADPH + H+ (R04725, EC 1.3.1.10). Catalysed by enoyl-[acyl-carrier protein] reductase I: fabI.
21. Dodecanoyl-[acyl-carrier protein] + Malonyl-[acyl-carrier protein] => 3-Oxotetradecanoyl-[acp]. Dodecanoyl-[acyl-carrier protein] + Malonyl-[acyl-carrier protein] <=> 3-Oxotetradecanoyl-[acp] + CO2 + Acyl-carrier protein (R04726, EC 2.3.1.179, 2.3.1.41). Catalysed by 3-oxoacyl-[acyl-carrier-protein] synthase I: fabB; 3-oxoacyl-[acyl-carrier-protein] synthase II: fabF.
22. 3-Oxotetradecanoyl-[acp] <=> (3R)-3-Hydroxytetradecanoyl-[acyl-carrier protein]. (3R)-3-Hydroxytetradecanoyl-[acyl-carrier protein] + NADP+ <=> 3-Oxotetradecanoyl-[acp] + NADPH + H+ (R04566, EC 1.1.1.100). Catalysed by 3-oxoacyl-[acyl-carrier protein] reductase: HC231_23695, HC231_00135, HC231_11840, HC231_12595, HC231_12670, HC231_13090, fabG.
23. (3R)-3-Hydroxytetradecanoyl-[acyl-carrier protein] <=> trans-Tetradec-2-enoyl-[acp]. (3R)-3-Hydroxytetradecanoyl-[acyl-carrier protein] <=> trans-Tetradec-2-enoyl-[acp] + H2O (R04568, EC 4.2.1.59). Catalysed by 3-hydroxyacyl-[acyl-carrier protein] dehydratase / trans-2-decenoyl-[acyl-carrier protein] isomerase: fabA; 3-hydroxyacyl-[acyl-carrier-protein] dehydratase: fabZ.
24. trans-Tetradec-2-enoyl-[acp] <=> Tetradecanoyl-[acp]. Tetradecanoyl-[acp] + NAD+ <=> trans-Tetradec-2-enoyl-[acp] + NADH + H+ (R04966, EC 1.3.1.9). Catalysed by enoyl-[acyl-carrier protein] reductase I: fabI. Alternatively: Tetradecanoyl-[acp] + NADP+ <=> trans-Tetradec-2-enoyl-[acp] + NADPH + H+ (R04967, EC 1.3.1.10). Catalysed by enoyl-[acyl-carrier protein] reductase I: fabI.
25. Tetradecanoyl-[acp] + Malonyl-[acyl-carrier protein] => 3-Oxohexadecanoyl-[acp]. Tetradecanoyl-[acp] + Malonyl-[acyl-carrier protein] <=> 3-Oxohexadecanoyl-[acp] + CO2 + Acyl-carrier protein (R04968, EC 2.3.1.179, 2.3.1.41). Catalysed by 3-oxoacyl-[acyl-carrier-protein] synthase I: fabB; 3-oxoacyl-[acyl-carrier-protein] synthase II: fabF.
26. 3-Oxohexadecanoyl-[acp] <=> (3R)-3-Hydroxypalmitoyl-[acyl-carrier protein]. (3R)-3-Hydroxypalmitoyl-[acyl-carrier protein] + NADP+ <=> 3-Oxohexadecanoyl-[acp] + NADPH + H+ (R04543, EC 1.1.1.100). Catalysed by 3-oxoacyl-[acyl-carrier protein] reductase: HC231_23695, HC231_00135, HC231_11840, HC231_12595, HC231_12670, HC231_13090, fabG.
27. (3R)-3-Hydroxypalmitoyl-[acyl-carrier protein] <=> trans-Hexadec-2-enoyl-[acp]. (3R)-3-Hydroxypalmitoyl-[acyl-carrier protein] <=> trans-Hexadec-2-enoyl-[acp] + H2O (R04544, EC 4.2.1.59). Catalysed by 3-hydroxyacyl-[acyl-carrier protein] dehydratase / trans-2-decenoyl-[acyl-carrier protein] isomerase: fabA; 3-hydroxyacyl-[acyl-carrier-protein] dehydratase: fabZ.
28. trans-Hexadec-2-enoyl-[acp] <=> Hexadecanoyl-[acp]. Hexadecanoyl-[acp] + NAD+ <=> trans-Hexadec-2-enoyl-[acp] + NADH + H+ (R04969, EC 1.3.1.9). Catalysed by enoyl-[acyl-carrier protein] reductase I: fabI. Alternatively: Hexadecanoyl-[acp] + NADP+ <=> trans-Hexadec-2-enoyl-[acp] + NADPH + H+ (R04970, EC 1.3.1.10). Catalysed by enoyl-[acyl-carrier protein] reductase I: fabI.

[Fatty acid biosynthesis, initiation (module M00082, complete in this genome)]
1. Acetyl-CoA <=> Malonyl-CoA. ATP + Acetyl-CoA + HCO3- <=> ADP + Orthophosphate + Malonyl-CoA (R00742, EC 6.4.1.2). Catalysed by acetyl-CoA carboxylase, biotin carboxylase subunit: HC231_17205, accC (HC231_22085); acetyl-CoA carboxylase carboxyl transferase subunit alpha: accA (HC231_17835); acetyl-CoA carboxylase carboxyl transferase subunit beta: accD (HC231_07095); acetyl-CoA carboxylase biotin carboxyl carrier protein: HC231_17200, accB (HC231_22080).
2. Malonyl-CoA => Malonyl-[acyl-carrier protein]. Malonyl-CoA + Acyl-carrier protein <=> CoA + Malonyl-[acyl-carrier protein] (R01626, EC 2.3.1.39). Catalysed by [acyl-carrier-protein] S-malonyltransferase: fabD (HC231_13515).
3. From the substrate of step 1: Acetyl-CoA => Acetyl-[acyl-carrier protein]. Reaction R01624. No gene is listed for this step.
4. Acetyl-[acyl-carrier protein] + Malonyl-[acyl-carrier protein] => Acetoacetyl-[acp]. Reaction R04355 (fabB, fabF), as in step 1 of module M00083.
Alternative to steps 3-4: Acetyl-CoA + Malonyl-[acyl-carrier protein] => Acetoacetyl-[acp]. Acetyl-CoA + Malonyl-[acyl-carrier protein] <=> Acetoacetyl-[acp] + CoA + CO2 (R10707, EC 2.3.1.180). Catalysed by 3-oxoacyl-[acyl-carrier-protein] synthase III: HC231_13520.

[Further reactions]
Hexadecanoic acid => Palmitoyl-CoA. ATP + Hexadecanoic acid + CoA <=> AMP + Palmitoyl-CoA + Diphosphate (R01280, EC 6.2.1.3). Catalysed by long-chain-fatty-acid---CoA ligase: fadD (HC231_10435).
Acyl-[acyl-carrier protein] + Malonyl-[acyl-carrier protein] => 3-Oxoacyl-[acyl-carrier protein]. Acyl-[acyl-carrier protein] + Malonyl-[acyl-carrier protein] <=> 3-Oxoacyl-[acyl-carrier protein] + CO2 + Acyl-carrier protein (R02768, EC 2.3.1.179, 2.3.1.41). Catalysed by 3-oxoacyl-[acyl-carrier-protein] synthase I: fabB; 3-oxoacyl-[acyl-carrier-protein] synthase II: fabF.
3-Oxoacyl-[acyl-carrier protein] <=> (3R)-3-Hydroxyacyl-[acyl-carrier protein]. (3R)-3-Hydroxyacyl-[acyl-carrier protein] + NADP+ <=> 3-Oxoacyl-[acyl-carrier protein] + NADPH + H+ (R02767, EC 1.1.1.100). Catalysed by 3-oxoacyl-[acyl-carrier protein] reductase: HC231_23695, HC231_00135, HC231_11840, HC231_12595, HC231_12670, HC231_13090, fabG.
(3R)-3-Hydroxyacyl-[acyl-carrier protein] <=> trans-2,3-Dehydroacyl-[acyl-carrier protein]. (3R)-3-Hydroxyacyl-[acyl-carrier protein] <=> trans-2,3-Dehydroacyl-[acyl-carrier protein] + H2O (R10208, EC 4.2.1.59). Catalysed by 3-hydroxyacyl-[acyl-carrier protein] dehydratase / trans-2-decenoyl-[acyl-carrier protein] isomerase: fabA; 3-hydroxyacyl-[acyl-carrier-protein] dehydratase: fabZ.
trans-2,3-Dehydroacyl-[acyl-carrier protein] <=> Acyl-[acyl-carrier protein]. Acyl-[acyl-carrier protein] + NAD+ <=> trans-2,3-Dehydroacyl-[acyl-carrier protein] + NADH + H+ (R01403, EC 1.3.1.9). Catalysed by enoyl-[acyl-carrier protein] reductase I: fabI.
trans-2,3-Dehydroacyl-[acyl-carrier protein] <=> Acyl-[acyl-carrier protein]. Acyl-[acyl-carrier protein] + NADP+ <=> trans-2,3-Dehydroacyl-[acyl-carrier protein] + NADPH + H+ (R01404, EC 1.3.1.10). Catalysed by enoyl-[acyl-carrier protein] reductase I: fabI.
Hexadecanoyl-[acp] + Malonyl-[acyl-carrier protein] => 3-Oxostearoyl-[acp]. Hexadecanoyl-[acp] + Malonyl-[acyl-carrier protein] <=> 3-Oxostearoyl-[acp] + Acyl-carrier protein + CO2 (R07762, EC 2.3.1.179, 2.3.1.41). Catalysed by 3-oxoacyl-[acyl-carrier-protein] synthase I: fabB; 3-oxoacyl-[acyl-carrier-protein] synthase II: fabF.
3-Oxostearoyl-[acp] <=> (3R)-3-Hydroxyoctadecanoyl-[acyl-carrier protein]. 3-Oxostearoyl-[acp] + NADPH + H+ <=> (3R)-3-Hydroxyoctadecanoyl-[acyl-carrier protein] + NADP+ (R07763, EC 1.1.1.100). Catalysed by 3-oxoacyl-[acyl-carrier protein] reductase: HC231_23695, HC231_00135, HC231_11840, HC231_12595, HC231_12670, HC231_13090, fabG.
(3R)-3-Hydroxyoctadecanoyl-[acyl-carrier protein] <=> (2E)-Octadecenoyl-[acp]. (3R)-3-Hydroxyoctadecanoyl-[acyl-carrier protein] <=> (2E)-Octadecenoyl-[acp] + H2O (R07764, EC 2.3.1.-, 4.2.1.-). Catalysed by 3-hydroxyacyl-[acyl-carrier-protein] dehydratase: fabZ.
(2E)-Octadecenoyl-[acp] <=> Octadecanoyl-[acyl-carrier protein]. (2E)-Octadecenoyl-[acp] + NADH + H+ <=> Octadecanoyl-[acyl-carrier protein] + NAD+ (R07765, EC 1.3.1.9). Catalysed by enoyl-[acyl-carrier protein] reductase I: fabI.
trans-Dec-2-enoyl-[acp] <=> cis-Dec-3-enoyl-[acp] (R07639, EC 5.3.3.14). Catalysed by 3-hydroxyacyl-[acyl-carrier protein] dehydratase / trans-2-decenoyl-[acyl-carrier protein] isomerase: fabA.
Long-chain fatty acid => Long-chain acyl-CoA. ATP + Long-chain fatty acid + CoA <=> AMP + Diphosphate + Long-chain acyl-CoA (R00390, EC 6.2.1.3). Catalysed by long-chain-fatty-acid---CoA ligase: fadD.

[Other genes on the map]
acpP (HC231_13505): acyl carrier protein [K02078]

[Modules complete in this genome]
beta-Oxidation, acyl-CoA synthesis (M00086)
Fatty acid biosynthesis, initiation (M00082)
Fatty acid biosynthesis, elongation (M00083)
